# Caprolactam degradation - Pannonibacter phragmitetus
KEGG pathway pphr00930
Organism: Pannonibacter phragmitetus (Prokaryotes > Bacteria > Alphaproteobacteria > Pannonibacter)
The steps and any description are KEGG's general ones. This genome's genes are matched to them by orthology.
Class: Metabolism > Xenobiotics biodegradation and metabolism

Reactions:
* epsilon-Caprolactone => 6-Hydroxyhexanoic acid. epsilon-Caprolactone + H2O <=> 6-Hydroxyhexanoic acid (R03751, EC 3.1.1.17). Catalysed by gluconolactonase: APZ00_12335, APZ00_20560.
* 5-Carboxy-2-pentenoyl-CoA => (3S)-3-Hydroxyadipyl-CoA. 5-Carboxy-2-pentenoyl-CoA + H2O <=> (3S)-3-Hydroxyadipyl-CoA (R06942, EC 4.2.1.17). Catalysed by enoyl-CoA hydratase: APZ00_06240; 3-hydroxyacyl-CoA dehydrogenase / enoyl-CoA hydratase / 3-hydroxybutyryl-CoA epimerase: APZ00_00370.
* (3S)-3-Hydroxyadipyl-CoA => 3-Oxoadipyl-CoA. (3S)-3-Hydroxyadipyl-CoA + NAD+ <=> 3-Oxoadipyl-CoA + NADH + H+ (R06941, EC 1.1.1.35). Catalysed by 3-hydroxyacyl-CoA dehydrogenase / enoyl-CoA hydratase / 3-hydroxybutyryl-CoA epimerase: APZ00_00370.
